L-tryptophan degradation via kynurenine pathway in Granulosicoccus antarcticus IMCC3135

Class: Amino-acid degradation. Proteins placed by automatic annotation (unreviewed entries).

Sub-pathway: L-kynurenine from L-tryptophan
Step 1 of 2: tryptophan 2,3-dioxygenase (EC 1.13.11.11). Genes: kynA (IMCC3135_26500, A0A2Z2NXZ6)
  L-tryptophan + O2 = N-formyl-L-kynurenine [RHEA:24536]
